Organism: Domibacillus epiphyticus. Proteins placed by automatic annotation (unreviewed entries).

Sub-pathway: S-adenosylmethioninamine from S-adenosyl-L-methionine
Step 1 of 1: adenosylmethionine decarboxylase (EC 4.1.1.50). Genes: speD (BTO28_13970, A0A1V2A523), speH (BTO28_05895, A0A1V2A946)
  S-adenosyl-L-methionine + H(+) = S-adenosyl 3-(methylsulfanyl)propylamine + CO2 [RHEA:15981]

Pathway: S-adenosylmethioninamine biosynthesis (amine and polyamine biosynthesis) in Domibacillus epiphyticus.
